# Protein biosynthesis > aminoacyl-tRNA synthetase activities > glutamyl-tRNA-dependent amidotransferase complex > component GatA

Organism: Lactuca sativa
Source: MapMan bin assignment (PLAZA 5.0)

Genes assigned to this bin (1):
- Lsat_1_v5_gn_8_31840

Identifier: 17.2.8.1
Parent bin: Protein biosynthesis > aminoacyl-tRNA synthetase activities > glutamyl-tRNA-dependent amidotransferase complex
